Pyridoxal 5'-phosphate salvage in Allosphingosinicella humi

Class: Cofactor metabolism. Proteins placed by automatic annotation (unreviewed entries).

Sub-pathway: pyridoxal 5'-phosphate from pyridoxine 5'-phosphate
Step 1 of 1: pyridoxal 5'-phosphate synthase (EC 1.4.3.5). Genes: pdxH (DF286_09665, A0A2U2J428)
  pyridoxine 5'-phosphate + O2 = pyridoxal 5'-phosphate + H2O2 [RHEA:15149]
  pyridoxamine 5'-phosphate + O2 + H2O = pyridoxal 5'-phosphate + H2O2 + NH4(+) [RHEA:15817]
